EMBL GEMs Oligotropha carboxidovorans OM5: Nucleotides
Organism: Oligotropha carboxidovorans OM5
4 reactions and 3 genes.
The model file names no subsystems; reactions are grouped by the subsystem or pathway that their identifiers have in BiGG, VMH, KEGG or MetaCyc, so a group may be only a fragment of its pathway.

- DAMP + DATP <-> 2 DADP in the cytosol. Adenylate kinase (d form), encoded by WP_012562855.1.
- CMP + CTP <-> 2 CDP in the cytosol. Adenylate kinase, encoded by WP_012562855.1.
- CTP + DCMP <-> CDP + DCDP in the cytosol. Adenylate kinase, encoded by WP_012562855.1.
- ATP + H+ + Sulfate -> Adenosine 5'-phosphosulfate + Diphosphate in the cytosol. Sulfate adenylyltransferase (EC 2.7.7.4), encoded by WP_012564519.1 and WP_012564520.1.